Organism: Scedosporium apiospermum. Proteins placed by automatic annotation (unreviewed entries).

Sub-pathway: AMP from IMP
Step 1 of 2: adenylosuccinate synthase (EC 6.3.4.4). Genes: SAPIO_CDS7035 (A0A084G0Z5)
  IMP + L-aspartate + GTP = N(6)-(1,2-dicarboxyethyl)-AMP + GDP + phosphate + 2 H(+) [RHEA:15753]

Pathway: AMP biosynthesis via de novo pathway (purine metabolism) in Scedosporium apiospermum.
